Protoheme biosynthesis in Pseudomonas saudiphocaensis

Class: Porphyrin-containing compound metabolism. Proteins placed by automatic annotation (unreviewed entries).

Sub-pathway: protoheme from protoporphyrin-IX
Step 1 of 1: protoporphyrin ferrochelatase (EC 4.98.1.1); coproporphyrin ferrochelatase (EC 4.99.1.9). Genes: hemH (BN1079_00638, A0A078LPV8)
  heme b + 2 H(+) = protoporphyrin IX + Fe(2+) [RHEA:22584]
  Fe-coproporphyrin III + 2 H(+) = coproporphyrin III + Fe(2+) [RHEA:49572]

Not placed at a step:
Other members. Genes: hemY (BN1079_02857, A0A078LYZ0)
